7,8-dihydroneopterin triphosphate biosynthesis in Mesorhizobium wenxiniae

Class: Cofactor biosynthesis. Proteins placed by automatic annotation (unreviewed entries).

Sub-pathway: 7,8-dihydroneopterin triphosphate from GTP
Step 1 of 1: GTP cyclohydrolase I (EC 3.5.4.16). Genes: folE (CIT31_23165, A0A271KC44)
  GTP + H2O = 7,8-dihydroneopterin 3'-triphosphate + formate + H(+) [RHEA:17473]
